MapMan bin: Protein modification > glycosylation > N-linked glycosylation > dolichol-phosphate-linked oligosaccharide precursor assembly > alpha-1,3-glucosyltransferase (ALG6)
Species: Medicago truncatula
Database: MapMan bin assignment (PLAZA 5.0)
Identifier: 18.1.1.4.9
Parent bin: Protein modification > glycosylation > N-linked glycosylation > dolichol-phosphate-linked oligosaccharide precursor assembly

Genes assigned to this bin (1):
- Medtr6g017315
